Bacterial cellulose biosynthesis in Citrobacter rodentium ICC168

Class: Glycan metabolism. Proteins placed by automatic annotation (unreviewed entries).

Member: cellulose synthase (UDP-forming) (EC 2.4.1.12). Genes: bcsA (ROD_42741, D2TJX4)
  [(1->4)-beta-D-glucosyl](n) + UDP-alpha-D-glucose = [(1->4)-beta-D-glucosyl](n+1) + UDP + H(+) [RHEA:19929]
Member: diguanylate cyclase (EC 2.7.7.65). Genes: ROD_20351 (D2TNU3)
  2 GTP = 3',3'-c-di-GMP + 2 diphosphate [RHEA:24898]
Other members. Genes: bcsB (ROD_42751, D2TJX5), bcsC (ROD_42771, D2TJX7)
